Pathway: Caffeine metabolism - Lotus japonicus
KEGG pathway lja00232
Organism: Lotus japonicus (Eukaryotes > Plants > Eudicots > Pea family)
The steps and any description are KEGG's general ones. This genome's genes are matched to them by orthology.
Class: Metabolism > Biosynthesis of other secondary metabolites

Reactions
1-Methylxanthine => 1-Methyluric acid. 1-Methylxanthine + H2O + Oxygen <=> 1-Methyluric acid + Hydrogen peroxide (R07942, EC 1.17.3.2). Catalysed by xanthine dehydrogenase/oxidase: Lj3g3v1694660.1.
1,3,7-Trimethyluric acid => 3,6,8-Trimethylallantoin. 1,3,7-Trimethyluric acid + Oxygen + 2 H2O <=> 3,6,8-Trimethylallantoin + CO2 + Hydrogen peroxide (R07981, EC 1.7.3.3). Catalysed by urate oxidase: Lj6g3v0143890.1.
1,7-Dimethylxanthine => 1,7-Dimethyluric acid. 1,7-Dimethylxanthine + Oxygen + H2O <=> 1,7-Dimethyluric acid + Hydrogen peroxide (R07977, EC 1.17.3.2). Catalysed by xanthine dehydrogenase/oxidase: Lj3g3v1694660.1.
Theobromine => 3,7-Dimethyluric acid. Theobromine + H2O + Oxygen <=> 3,7-Dimethyluric acid + Hydrogen peroxide (R07978, EC 1.17.3.2). Catalysed by xanthine dehydrogenase/oxidase: Lj3g3v1694660.1.
7-Methylxanthine => 7-Methyluric acid. 7-Methylxanthine + Oxygen + H2O <=> 7-Methyluric acid + Hydrogen peroxide (R07979, EC 1.17.3.2). Catalysed by xanthine dehydrogenase/oxidase: Lj3g3v1694660.1.
